EMBL GEMs Alicycliphilus denitrificans K601: Arginine and proline metabolism
Organism: Alicycliphilus denitrificans K601
28 reactions and 30 genes.
The model file names no subsystems; reactions are grouped by the subsystem or pathway that their identifiers have in BiGG, VMH, KEGG or MetaCyc, so a group may be only a fragment of its pathway.

- N2-Acetyl-L-ornithine + 2-Oxoglutarate <=> N-Acetyl-L-glutamate 5-semialdehyde + L-Glutamate in the cytosol. Acetylornithine transaminase (EC 2.6.1.11), encoded by WP_013518270.1 or WP_013721656.1.
- N-Acetyl-L-glutamate 5-semialdehyde + NADP+ + Phosphate <=> N-Acetyl-L-glutamyl 5-phosphate + H+ + NADPH in the cytosol. N-acetyl-g-glutamyl-phosphate reductase (EC 1.2.1.38), encoded by WP_013723252.1.
- N-Acetyl-L-glutamate 5-semialdehyde + H2O => Acetate + L-Glutamate 5-semialdehyde in the cytosol. N-acetylornithine deacetylase, no gene assigned.
- L-Glutamate 5-semialdehyde => 1-Pyrroline-5-carboxylate + H+ + H2O in the cytosol. L-glutamate 5-semialdehyde dehydratase (spontaneous), spontaneous (no gene).
- 1-Pyrroline-5-carboxylate + 2 H2O + NAD+ => L-Glutamate + H+ + NADH in the cytosol. 1-pyrroline-5-carboxylate dehydrogenase (EC 1.5.1.12), encoded by WP_013722538.1.
- Acetyl-CoA + L-Glutamate => N-Acetyl-L-glutamate + CoA + H+ in the cytosol. N-acetylglutamate synthase (EC 2.3.1.1), encoded by WP_013519257.1 or WP_013721476.1.
- N-Acetyl-L-glutamate + ATP => N-Acetyl-L-glutamyl 5-phosphate + ADP in the cytosol. Acetylglutamate kinase (EC 2.7.2.8), encoded by WP_013517568.1.
- ATP + L-Glutamate => ADP + L-Glutamate 5-phosphate in the cytosol. Glutamate 5-kinase (EC 2.7.2.11), encoded by WP_013517816.1.
- L-Glutamate 5-phosphate + H+ + NADPH => L-Glutamate 5-semialdehyde + NADP+ + Phosphate in the cytosol. Glutamate-5-semialdehyde dehydrogenase (EC 1.2.1.41), encoded by WP_041701746.1.
- 1-Pyrroline-5-carboxylate + 2 H+ + NADPH => NADP+ + L-Proline in the cytosol. Pyrroline-5-carboxylate reductase (EC 1.5.1.2), encoded by WP_013520749.1.
- FAD + L-Proline => 1-Pyrroline-5-carboxylate + FADH2 + H+ in the cytosol. Proline dehydrogenase (EC 1.5.99.8), encoded by WP_013722538.1.
- S-Adenosyl-L-methionine + H+ => S-Adenosylmethioninamine + CO2 in the cytosol. Adenosylmethionine decarboxylase (EC 4.1.1.50), encoded by WP_013517754.1.
- S-Adenosylmethioninamine + Putrescine => 5-Methylthioadenosine + H+ + Spermidine in the cytosol. Spermidine synthase (EC 2.5.1.16), encoded by WP_013721464.1 or WP_013723291.1.
- 5-Methylthioadenosine + H2O => 5-Methylthio-D-ribose + Adenine in the cytosol. Methylthioadenosine nucleosidase (EC 3.2.2.9), encoded by WP_013520896.1.
- H2O + L-Prolinylglycine => Glycine + L-Proline in the cytosol. Aminopeptidase (pro-gly), encoded by WP_013519003.1 or WP_013722729.1.
- 2 ATP + L-Glutamine + H2O + Bicarbonate => 2 ADP + Carbamoyl phosphate + L-Glutamate + 2 H+ + Phosphate in the cytosol. Carbamoyl-phosphate synthase (glutamine-hydrolysing) (EC 6.3.5.5), encoded by WP_013519328.1 or WP_013722264.1 or (WP_013519328.1 and WP_013722264.1).
- Carbamoyl phosphate + Ornithine <=> L-Citrulline + H+ + Phosphate in the cytosol. Ornithine carbamoyltransferase (EC 2.1.3.3), encoded by WP_013518269.1.
- L-Aspartate + ATP + L-Citrulline => AMP + N(omega)-(L-Arginino)succinate + H+ + Diphosphate in the cytosol. Argininosuccinate synthase (EC 6.3.4.5), encoded by WP_013722721.1.
- N(omega)-(L-Arginino)succinate <=> L-Arginine + Fumarate in the cytosol. Argininosuccinate lyase (EC 4.3.2.1), encoded by WP_013520026.1 or WP_013722721.1.
- L-Arginine + H+ => Agmatine + CO2 in the cytosol. Arginine decarboxylase (EC 4.1.1.19), encoded by WP_013722498.1.
- Agmatine + H2O => Putrescine + Urea in the cytosol. Agmatinase (EC 3.5.3.11), encoded by WP_013721240.1.
- 2-Oxoglutarate + Putrescine => 4-Aminobutanal + L-Glutamate in the cytosol. Putrescine Transaminase (EC 2.6.1.82), no gene assigned.
- 4-Aminobutanal + H2O + NAD+ => 4-Aminobutanoate + 2 H+ + NADH in the cytosol. Aminobutyraldehyde dehydrogenase (EC 1.2.1.3), encoded by WP_013721227.1 or WP_013721734.1.
- 4-Aminobutanoate + 2-Oxoglutarate => L-Glutamate + Succinic semialdehyde in the cytosol. 4-aminobutyrate transaminase (EC 2.6.1.19), encoded by WP_013518270.1.
- H+ + NADH + Succinic semialdehyde <=> Gamma-hydroxybutyrate + NAD+ in the cytosol. Gamma-hydroxybutyrate dehydrogenase (NADH) (EC 1.1.1.61), encoded by WP_013721204.1.
- H2O + NAD+ + Succinic semialdehyde => 2 H+ + NADH + Succinate in the cytosol. Succinate-semialdehyde dehydrogenase (NAD) (EC 1.2.1.24), encoded by WP_013518944.1 or WP_013721829.1 or WP_013723232.1.
- H2O + NADP+ + Succinic semialdehyde => 2 H+ + NADPH + Succinate in the cytosol. Succinate-semialdehyde dehydrogenase (NADP) (EC 1.2.1.79), encoded by WP_013721829.1 or WP_013723232.1.
- Ornithine => Ammonium + L-Proline in the cytosol. Ornithine cyclodeaminase (EC 4.3.1.12), encoded by WP_013517594.1.